Lysine biosynthesis - Pseudobdellovibrio exovorus
KEGG pathway bex00300
Organism: Pseudobdellovibrio exovorus (Prokaryotes > Bacteria > Bdellovibrionota > Pseudobdellovibrio)
The steps and any description are KEGG's general ones. This genome's genes are matched to them by orthology.
Only part of this genome's gene assignments is listed here.
Class: Metabolism > Amino acid metabolism

Lysine biosynthesis, succinyl-DAP pathway, aspartate => lysine (module M00016, partly present):
(1) L-Aspartate => 4-Phospho-L-aspartate. Reaction R00480.
(2) 4-Phospho-L-aspartate => L-Aspartate 4-semialdehyde. L-Aspartate 4-semialdehyde + Orthophosphate + NADP+ <=> 4-Phospho-L-aspartate + NADPH + H+ (R02291, EC 1.2.1.11). Catalysed by aspartate-semialdehyde dehydrogenase: A11Q_543.
(3) L-Aspartate 4-semialdehyde => (2S,4S)-4-Hydroxy-2,3,4,5-tetrahydrodipicolinate. L-Aspartate 4-semialdehyde + Pyruvate <=> (2S,4S)-4-Hydroxy-2,3,4,5-tetrahydrodipicolinate + H2O (R10147, EC 4.3.3.7). Catalysed by 4-hydroxy-tetrahydrodipicolinate synthase: A11Q_59.
(4) (2S,4S)-4-Hydroxy-2,3,4,5-tetrahydrodipicolinate => 2,3,4,5-Tetrahydrodipicolinate. Reaction R04198 or R04199.
(5) 2,3,4,5-Tetrahydrodipicolinate => N-Succinyl-2-L-amino-6-oxoheptanedioate. Succinyl-CoA + 2,3,4,5-Tetrahydrodipicolinate + H2O <=> CoA + N-Succinyl-2-L-amino-6-oxoheptanedioate (R04365, EC 2.3.1.117). Catalysed by 2,3,4,5-tetrahydropyridine-2,6-dicarboxylate N-succinyltransferase: A11Q_1127.
(6) N-Succinyl-2-L-amino-6-oxoheptanedioate <=> N-Succinyl-LL-2,6-diaminoheptanedioate. Reaction R04475.
(7) N-Succinyl-LL-2,6-diaminoheptanedioate => LL-2,6-Diaminoheptanedioate. N-Succinyl-LL-2,6-diaminoheptanedioate + H2O <=> Succinate + LL-2,6-Diaminoheptanedioate (R02734, EC 3.5.1.18). Catalysed by succinyl-diaminopimelate desuccinylase: A11Q_2360.
(8) LL-2,6-Diaminoheptanedioate <=> meso-2,6-Diaminoheptanedioate (R02735, EC 5.1.1.7). Catalysed by diaminopimelate epimerase: A11Q_58.
(9) meso-2,6-Diaminoheptanedioate => L-Lysine. meso-2,6-Diaminoheptanedioate <=> L-Lysine + CO2 (R00451, EC 4.1.1.20). Catalysed by diaminopimelate decarboxylase: A11Q_1129.

Further reactions:
- meso-2,6-Diaminoheptanedioate => UDP-N-acetylmuramoyl-L-alanyl-gamma-D-glutamyl-meso-2,6-diaminopimelate. ATP + UDP-N-acetylmuramoyl-L-alanyl-D-glutamate + meso-2,6-Diaminoheptanedioate <=> ADP + Orthophosphate + UDP-N-acetylmuramoyl-L-alanyl-gamma-D-glutamyl-meso-2,6-diaminopimelate (R02788, EC 6.3.2.13). Catalysed by UDP-N-acetylmuramoyl-L-alanyl-D-glutamate--2,6-diaminopimelate ligase: A11Q_2021.
